Arginine and proline metabolism - Edaphobacter paludis
KEGG pathway epl00330
Organism: Edaphobacter paludis (Prokaryotes > Bacteria > Acidobacteriota > Edaphobacter)
Genes are placed on KEGG's reference pathway by orthology. The organism may not use every step.
Only part of this genome's gene assignments is listed here.
Class: Metabolism > Amino acid metabolism

[Proline metabolism (module M00972, complete in this genome)]
Step 1: L-Ornithine <=> L-Glutamate 5-semialdehyde. L-Ornithine + 2-Oxoglutarate <=> L-Glutamate 5-semialdehyde + L-Glutamate (R00667, EC 2.6.1.13). Catalysed by ornithine--oxo-acid transaminase: rocD (P4G45_13770).
Step 2: L-Glutamate 5-semialdehyde <=> (S)-1-Pyrroline-5-carboxylate. L-Glutamate 5-semialdehyde <=> (S)-1-Pyrroline-5-carboxylate + H2O (R03314). Non-enzymatic.
Step 3: (S)-1-Pyrroline-5-carboxylate <=> L-Proline. L-Proline + NAD+ <=> (S)-1-Pyrroline-5-carboxylate + NADH + H+ (R01248, EC 1.5.1.2). Catalysed by pyrroline-5-carboxylate reductase: proC (P4G45_06740). Alternatively: L-Proline + NADP+ <=> (S)-1-Pyrroline-5-carboxylate + NADPH + H+ (R01251, EC 1.5.1.2). Catalysed by pyrroline-5-carboxylate reductase: proC.
Step 4: L-Proline => (S)-1-Pyrroline-5-carboxylate. Reaction R01253.

[Further reactions]
- L-Arginine => Agmatine. L-Arginine <=> Agmatine + CO2 (R00566, EC 4.1.1.19). Catalysed by arginine decarboxylase: P4G45_07410.
- L-Glutamate 5-semialdehyde => L-Glutamate. L-Glutamate 5-semialdehyde + NADP+ + H2O <=> L-Glutamate + NADPH + H+ (R13148, EC 1.2.1.88). Catalysed by 1-pyrroline-5-carboxylate dehydrogenase: pruA (P4G45_07775).
- N-Carbamoylputrescine => Putrescine. N-Carbamoylputrescine + H2O <=> Putrescine + CO2 + Ammonia (R01152, EC 3.5.1.53). Catalysed by N-carbamoylputrescine amidase: P4G45_05280.
- L-Glutamate 5-semialdehyde => L-Glutamate. L-Glutamate 5-semialdehyde + NAD+ + H2O <=> L-Glutamate + NADH + H+ (R00245, EC 1.2.1.88). Catalysed by 1-pyrroline-5-carboxylate dehydrogenase: pruA.
- (S)-1-Pyrroline-5-carboxylate => L-Glutamate. (S)-1-Pyrroline-5-carboxylate + NAD+ + 2 H2O <=> L-Glutamate + NADH + H+ (R00707, EC 1.2.1.88). Catalysed by 1-pyrroline-5-carboxylate dehydrogenase: pruA.
- L-1-Pyrroline-3-hydroxy-5-carboxylate => Hydroxyproline. Hydroxyproline + NAD+ <=> L-1-Pyrroline-3-hydroxy-5-carboxylate + NADH + H+ (R03291, EC 1.5.1.2). Catalysed by pyrroline-5-carboxylate reductase: proC.
- L-1-Pyrroline-3-hydroxy-5-carboxylate => Hydroxyproline. Hydroxyproline + NADP+ <=> L-1-Pyrroline-3-hydroxy-5-carboxylate + NADPH + H+ (R03293, EC 1.5.1.2). Catalysed by pyrroline-5-carboxylate reductase: proC.
- L-4-Hydroxyglutamate semialdehyde => L-erythro-4-Hydroxyglutamate. L-erythro-4-Hydroxyglutamate + NADH + H+ <=> L-4-Hydroxyglutamate semialdehyde + NAD+ + H2O (R05051, EC 1.2.1.88). Catalysed by 1-pyrroline-5-carboxylate dehydrogenase: pruA.
- L-1-Pyrroline-3-hydroxy-5-carboxylate => L-erythro-4-Hydroxyglutamate. L-1-Pyrroline-3-hydroxy-5-carboxylate + NAD+ + 2 H2O <=> L-erythro-4-Hydroxyglutamate + NADH + H+ (R04444, EC 1.2.1.88). Catalysed by 1-pyrroline-5-carboxylate dehydrogenase: pruA.
- L-1-Pyrroline-3-hydroxy-5-carboxylate => L-erythro-4-Hydroxyglutamate. L-1-Pyrroline-3-hydroxy-5-carboxylate + NADP+ + 2 H2O <=> L-erythro-4-Hydroxyglutamate + NADPH + H+ (R04445, EC 1.2.1.88). Catalysed by 1-pyrroline-5-carboxylate dehydrogenase: pruA.

[Modules complete in this genome]
- Proline metabolism (M00972)
